Organism: Pseudomonas rhizosphaerae. Proteins placed by automatic annotation (unreviewed entries).

Sub-pathway: glycolate from 2-phosphoglycolate
Step 1 of 1: phosphoglycolate phosphatase (EC 3.1.3.18). Genes: LT40_18465 (A0A089YS41)
  2-phosphoglycolate + H2O = glycolate + phosphate [RHEA:14369]

Pathway: glycolate biosynthesis (organic acid metabolism) in Pseudomonas rhizosphaerae.
